A KEGG organism pathway
Organism: Scleropages formosus (Asian bonytongue) (Eukaryotes > Animals > Fishes > other Teleostei)
Genes are placed on KEGG's reference pathway by orthology. The organism may not use every step.

## Genes
108934589: proteasome subunit alpha type-1 [K02725; EC 3.4.25.1]
psma1 (108938796): proteasome subunit alpha type-1 [K02725; EC 3.4.25.1]
psma2b (108931737): proteasome subunit alpha type-2 [K02726; EC 3.4.25.1]
psma2a (108940589): proteasome subunit alpha type-2-like [K02726; EC 3.4.25.1]
psma3 (108941525): proteasome subunit alpha type-3 [K02727; EC 3.4.25.1]
psma4 (108934591): proteasome subunit alpha type-4 [K02728; EC 3.4.25.1]
psma5 (108933634): proteasome subunit alpha type-5 [K02729; EC 3.4.25.1]
psma6 (108924029): proteasome subunit alpha type-6 [K02730; EC 3.4.25.1]
108928620: proteasome subunit alpha type-6-like [K02730; EC 3.4.25.1]
psma8 (108931802): proteasome subunit alpha-type 8 [K02731; EC 3.4.25.1]
108936558: proteasome subunit alpha type-7-like [K02731; EC 3.4.25.1]
psmb1 (108932768): proteasome subunit beta type-1 [K02732; EC 3.4.25.1]
psmb2 (108931775): proteasome subunit beta type-2 [K02734; EC 3.4.25.1]
psmb3 (108918718): proteasome subunit beta type-3 [K02735; EC 3.4.25.1]
psmb4 (108938921): proteasome subunit beta type-4 [K02736; EC 3.4.25.1]
psmb5 (108937954): proteasome subunit beta type-5-like [K02737; EC 3.4.25.1]
psmb6 (108920202): proteasome subunit beta type-6 [K02738; EC 3.4.25.1]
psmb12 (108930393): proteasome subunit beta type-6-B like protein [K02738; EC 3.4.25.1]
108922574: proteasome subunit beta type-7-like isoform X1 [K02739; EC 3.4.25.1]
108930383: proteasome subunit beta type-7-like [K02739; EC 3.4.25.1]
psmb10 (108935608): proteasome subunit beta type-7-like [K02739; EC 3.4.25.1]
psmb7 (114910766): proteasome subunit beta type-7-like isoform X1 [K02739; EC 3.4.25.1]
psmb8a (108930382): proteasome subunit beta type-8 [K02740; EC 3.4.25.1]
psmb9a (108930389): proteasome subunit beta type-9 [K02741; EC 3.4.25.1]
psmd2 (108932477): 26S proteasome regulatory subunit N1 [K03028]
108926527: 26S proteasome regulatory subunit N10 [K03029]
psmd14 (108928981): 26S proteasome non-ATPase regulatory subunit 14 [K03030]
psmd1 (108937413): 26S proteasome regulatory subunit N2 [K03032]
psmd3 (108928061): 26S proteasome regulatory subunit N3 [K03033]
psmd3 (108941572): 26S proteasome regulatory subunit N3 [K03033]
psmd12 (108939812): 26S proteasome regulatory subunit N5 [K03035]
psmd6 (108923418): 26S proteasome regulatory subunit N7 [K03037]
108926279: 26S proteasome regulatory subunit N8 [K03038]
psmd7 (108934507): 26S proteasome regulatory subunit N8 [K03038]
108923287: 26S proteasome regulatory subunit N9 [K03039]
psmd13 (108942213): 26S proteasome regulatory subunit N9 [K03039]
psmc1 (108919341): 26S proteasome regulatory subunit T2 [K03062]
psmc4 (108919096): 26S proteasome regulatory subunit T3 [K03063]
psmc6 (108924031): 26S proteasome regulatory subunit T4 [K03064]
psmc3 (108929060): 26S proteasome regulatory subunit T5 [K03065]
psmc5 (108919373): 26S proteasome regulatory subunit T6 [K03066]
114909445: interferon gamma 1-like [K04687]
adrm1 (108925625): 26S proteasome regulatory subunit N13 [K06691]
108926448: 26S proteasome regulatory subunit N13 [K06691]
psmd9 (108934742): 26S proteasome regulatory subunit N4 [K06693]
108927746: proteasome activator subunit 1 (PA28 alpha) [K06696]
psme1 (108930086): proteasome activator subunit 1 (PA28 alpha) [K06696]
psme2 (108923306): proteasome activator subunit 2 (PA28 beta) [K06697]
psme3 (108928042): proteasome activator subunit 3 (PA28 gamma) [K06698]
psme4a (108918084): proteasome activator subunit 4 [K06699]
108940460: proteasome activator subunit 4 [K06699]
psmf1 (108928341): proteasome inhibitor subunit 1 (PI31) [K06700]
psmb11b (108922755): 20S proteasome subunit beta 11 [K11598; EC 3.4.25.1]
pomp (108939474): proteasome maturation protein [K11599]

This pathway is Proteasome - Scleropages formosus (Asian bonytongue).
KEGG pathway sfm03050
Class: Genetic Information Processing > Folding, sorting and degradation
